A KEGG organism pathway
Organism: Cognaticolwellia beringensis (Prokaryotes > Bacteria > other Gammaproteobacteria > Cognaticolwellia)
The steps and any description are KEGG's general ones. This genome's genes are matched to them by orthology.

Reaction sequence 1
(1) Acetyl-CoA + Oxaloacetate <=> Citrate. Citrate + CoA <=> Acetyl-CoA + H2O + Oxaloacetate (R00351, EC 2.3.3.1). Catalysed by citrate synthase: B5D82_16605.
(2) Citrate <=> Isocitrate. Citrate <=> cis-Aconitate + H2O (R01325, EC 4.2.1.3). Catalysed by aconitate hydratase: acnA (B5D82_12355); aconitate hydratase 2 / 2-methylisocitrate dehydratase: B5D82_00540, acnB (B5D82_00545). Then: Isocitrate <=> cis-Aconitate + H2O (R01900, EC 4.2.1.3). Catalysed by aconitate hydratase: acnA; aconitate hydratase 2 / 2-methylisocitrate dehydratase: B5D82_00540, acnB. Alternatively: Citrate <=> Isocitrate (R01324, EC 4.2.1.3). Catalysed by aconitate hydratase: acnA; aconitate hydratase 2 / 2-methylisocitrate dehydratase: B5D82_00540, acnB.
(3) Isocitrate => 2-Oxoglutarate. Isocitrate + NADP+ <=> Oxalosuccinate + NADPH + H+ (R01899, EC 1.1.1.42). Catalysed by isocitrate dehydrogenase: B5D82_18150, B5D82_18155. Then: Oxalosuccinate <=> 2-Oxoglutarate + CO2 (R00268, EC 1.1.1.42). Catalysed by isocitrate dehydrogenase: B5D82_18150, B5D82_18155. Alternatively: Isocitrate + NADP+ <=> 2-Oxoglutarate + CO2 + NADPH + H+ (R00267, EC 1.1.1.42). Catalysed by isocitrate dehydrogenase: B5D82_18150, B5D82_18155. Alternatively: Isocitrate + NAD+ <=> 2-Oxoglutarate + CO2 + NADH + H+ (R00709, EC 1.1.1.41). Catalysed by isocitrate dehydrogenase (NAD+): B5D82_16155.
(4) 2-Oxoglutarate + Enzyme N6-(lipoyl)lysine => [Dihydrolipoyllysine-residue succinyltransferase] S-succinyldihydrolipoyllysine. 2-Oxoglutarate + Thiamin diphosphate <=> 3-Carboxy-1-hydroxypropyl-ThPP + CO2 (R00621, EC 1.2.4.2). Catalysed by 2-oxoglutarate dehydrogenase E1 component: B5D82_16630. Then: 3-Carboxy-1-hydroxypropyl-ThPP + Enzyme N6-(lipoyl)lysine <=> [Dihydrolipoyllysine-residue succinyltransferase] S-succinyldihydrolipoyllysine + Thiamin diphosphate (R03316, EC 1.2.4.2). Catalysed by 2-oxoglutarate dehydrogenase E1 component: B5D82_16630. Alternatively: 2-Oxoglutarate + Enzyme N6-(lipoyl)lysine <=> [Dihydrolipoyllysine-residue succinyltransferase] S-succinyldihydrolipoyllysine + CO2 (R01700, EC 1.2.4.2). Catalysed by 2-oxoglutarate dehydrogenase E1 component: B5D82_16630.
(5) [Dihydrolipoyllysine-residue succinyltransferase] S-succinyldihydrolipoyllysine <=> Succinyl-CoA + Enzyme N6-(dihydrolipoyl)lysine. Succinyl-CoA + Enzyme N6-(dihydrolipoyl)lysine <=> CoA + [Dihydrolipoyllysine-residue succinyltransferase] S-succinyldihydrolipoyllysine (R02570, EC 2.3.1.61). Catalysed by 2-oxoglutarate dehydrogenase E2 component (dihydrolipoamide succinyltransferase): B5D82_16635.
(6) Enzyme N6-(dihydrolipoyl)lysine <=> Enzyme N6-(lipoyl)lysine. Enzyme N6-(dihydrolipoyl)lysine + NAD+ <=> Enzyme N6-(lipoyl)lysine + NADH + H+ (R07618, EC 1.8.1.4). Catalysed by dihydrolipoyl dehydrogenase: lpdA (B5D82_00525).
(7) Succinyl-CoA <=> Succinate. ATP + Succinate + CoA <=> ADP + Orthophosphate + Succinyl-CoA (R00405, EC 6.2.1.5). Catalysed by succinyl-CoA synthetase alpha subunit: B5D82_16645; succinyl-CoA synthetase beta subunit: B5D82_16640.
(8) Succinate <=> Fumarate. Quinone + Succinate <=> Hydroquinone + Fumarate (R02164, EC 1.3.5.1). Catalysed by succinate dehydrogenase flavoprotein subunit: B5D82_16620; succinate dehydrogenase iron-sulfur subunit: sdhB (B5D82_16625); succinate dehydrogenase cytochrome b subunit: sdhC (B5D82_16610); succinate dehydrogenase membrane anchor subunit: sdhD (B5D82_16615).
(9) Fumarate <=> (S)-Malate. (S)-Malate <=> Fumarate + H2O (R01082, EC 4.2.1.2). Catalysed by fumarate hydratase, class I: B5D82_13815; fumarate hydratase, class II: aspA (B5D82_06790).
(10) (S)-Malate <=> Oxaloacetate. (S)-Malate + NAD+ <=> Oxaloacetate + NADH + H+ (R00342, EC 1.1.1.37). Catalysed by malate dehydrogenase: B5D82_00320.

Reaction sequence 2
(1) Pyruvate + Thiamin diphosphate => 2-(alpha-Hydroxyethyl)thiamine diphosphate. Pyruvate + Thiamin diphosphate <=> 2-(alpha-Hydroxyethyl)thiamine diphosphate + CO2 (R00014, EC 1.2.4.1). Catalysed by pyruvate dehydrogenase E1 component: aceE (B5D82_00515).
(2) 2-(alpha-Hydroxyethyl)thiamine diphosphate + Enzyme N6-(lipoyl)lysine <=> [Dihydrolipoyllysine-residue acetyltransferase] S-acetyldihydrolipoyllysine + Thiamin diphosphate (R03270, EC 1.2.4.1). Catalysed by pyruvate dehydrogenase E1 component: aceE.
(3) [Dihydrolipoyllysine-residue acetyltransferase] S-acetyldihydrolipoyllysine <=> Acetyl-CoA + Enzyme N6-(dihydrolipoyl)lysine. Acetyl-CoA + Enzyme N6-(dihydrolipoyl)lysine <=> CoA + [Dihydrolipoyllysine-residue acetyltransferase] S-acetyldihydrolipoyllysine (R02569, EC 2.3.1.12). Catalysed by pyruvate dehydrogenase E2 component (dihydrolipoyllysine-residue acetyltransferase): B5D82_00520.
  Alternative to steps 1-3: Pyruvate => Acetyl-CoA. Pyruvate + CoA + NAD+ <=> Acetyl-CoA + CO2 + NADH + H+ (R00209, EC 1.2.1.104). Catalysed by pyruvate dehydrogenase E1 component: aceE; dihydrolipoyl dehydrogenase: lpdA; pyruvate dehydrogenase E2 component (dihydrolipoyllysine-residue acetyltransferase): B5D82_00520.
(4) Enzyme N6-(dihydrolipoyl)lysine <=> Enzyme N6-(lipoyl)lysine. Reaction R07618 (lpdA), as in step 6 of reaction sequence 1.

Further reactions
  Oxaloacetate => Phosphoenolpyruvate. ATP + Oxaloacetate <=> ADP + Phosphoenolpyruvate + CO2 (R00341, EC 4.1.1.49). Catalysed by phosphoenolpyruvate carboxykinase (ATP): pckA (B5D82_09050).

Name of this pathway: Citrate cycle (TCA cycle) - Cognaticolwellia beringensis
KEGG pathway cber00020
Class: Metabolism > Carbohydrate metabolism

Modules complete in this genome
  Citrate cycle, first carbon oxidation, oxaloacetate => 2-oxoglutarate (M00010)
  Citrate cycle, second carbon oxidation, 2-oxoglutarate => oxaloacetate (M00011)
  Gluconeogenesis, oxaloacetate => fructose-6P (M00003)
  Citrate cycle (TCA cycle, Krebs cycle) (M00009)
  Pyruvate oxidation, pyruvate => acetyl-CoA (M00307)
  Methylcitrate cycle (M00982)
